Nutrient uptake > metal homeostasis > iron
Acer truncatum, MapMan bin assignment (PLAZA 5.0)

Identifier: 25.4.2
Parent bin: Nutrient uptake > metal homeostasis
Child terms with annotated genes: Nutrient uptake > metal homeostasis > iron > regulation (23); Nutrient uptake > metal homeostasis > iron > chelation-based strategy uptake (19); Nutrient uptake > metal homeostasis > iron > iron storage (10); Nutrient uptake > metal homeostasis > iron > long-distance iron transport (8)

Nutrient uptake > metal homeostasis > iron > regulation (23):
- Atru.chr3.1107
- Atru.chr2.3194
- Atru.chr13.493
- Atru.chr11.164
- Atru.chr5.3226
- Atru.chr6.3130
- Atru.chr3.1118
- Atru.chr10.2107
- Atru.chr6.1414
- Atru.chr3.1117
- Atru.chr3.803
- Atru.chr3.1108
- Atru.chr2.3184
- Atru.chr3.3512
- Atru.chr3.1104
- Atru.chr3.3518
- Atru.chr3.1103
- Atru.chr1.1450
- Atru.chr4.2092
- Atru.chr3.1112
- Atru.chr9.2269
- Atru.chr1.1451
- Atru.chr9.870

Nutrient uptake > metal homeostasis > iron > chelation-based strategy uptake (19):
- Atru.chr5.394
- Atru.chr12.1365
- Atru.chr6.2595
- Atru.chr3.2358
- Atru.chr9.72
- Atru.chr1.1559
- Atru.chr12.2327
- Atru.chr7.681
- Atru.chr7.678
- Atru.chr9.1894
- Atru.chr9.1892
- Atru.chr2.196
- Atru.chr11.1176
- Atru.chr7.459
- Atru.chr4.3092
- Atru.chr5.399
- Atru.chr12.1371
- Atru.chr4.3085
- Atru.chr3.2356

Nutrient uptake > metal homeostasis > iron > iron storage (10):
Atru.chr11.837, Atru.chr11.843, Atru.chr11.846, Atru.chr11.849, Atru.chr12.98, Atru.chr5.2587, Atru.chr5.391, Atru.chr5.397, Atru.chr8.2309, Atru.chr8.2320

Nutrient uptake > metal homeostasis > iron > long-distance iron transport (8):
Atru.chr1.1047 Atru.chr11.2661 Atru.chr12.1002 Atru.chr12.1004 Atru.chr13.213 Atru.chr3.2724 Atru.chr5.3449 Atru.chr8.2352
